# 676749638 targets

Organism: Sisymbrium irio
Source: PlantRegMap
Method: promoter scan with the factor's binding motif, no further support

Genes with the motif in their promoter (509):
676695276, 676695278, 676695324, 676695616, 676696254, 676696330, 676696944, 676697134, 676697512, 676697702, 676698032, 676698068, 676698782, 676699082, 676699190, 676699416, 676699488, 676700182, 676700224, 676700616, 676700788, 676700980, 676701126, 676701294, 676701392,
676701854, 676701882, 676702270, 676702302, 676702806, 676702838, 676703038, 676703570, 676703948, 676704078, 676704108, 676704166, 676704168, 676704170, 676704440, 676704518, 676704544, 676704546, 676704612, 676704968, 676705032, 676705330, 676705860, 676705958, 676706176,
676706434, 676706494, 676706542, 676706826, 676707062, 676707232, 676707324, 676707428, 676707746, 676707754, 676708244, 676708332, 676708528, 676708544, 676709126, 676709128, 676709162, 676709202, 676709274, 676709276, 676709458, 676709542, 676710350, 676710446, 676710562,
676710770, 676710978, 676711076, 676711292, 676711366, 676712082, 676712146, 676712222, 676712224, 676712454, 676712590, 676712642, 676712704, 676712806, 676712912, 676713014, 676713190, 676713224, 676713496, 676713498, 676714000, 676714294, 676714860, 676714866, 676715036,
676715326, 676715890, 676715948, 676715988, 676716098, 676716110, 676716134, 676716330, 676716928, 676717460, 676717824, 676718148, 676718196, 676718380, 676718554, 676718662, 676718774, 676719068, 676719324, 676719552, 676719638, 676719664, 676719700, 676719856, 676720002,
676720208, 676720234, 676720344, 676721232, 676721500, 676721516, 676721650, 676721820, 676721888, 676721982, 676722568, 676722628, 676722734, 676722752, 676722836, 676722916, 676722976, 676723102, 676723118, 676723206, 676723306, 676724614, 676724824, 676725426, 676725438,
676725542, 676725774, 676725998, 676726198, 676726626, 676726678, 676726722, 676726836, 676727064, 676727108, 676727344, 676727734, 676727980, 676728126, 676728538, 676729322, 676729500, 676729758, 676730010, 676730044, 676730106, 676730658, 676730758, 676730888, 676731028,
676731166, 676731172, 676731174, 676731468, 676731856, 676731948, 676732144, 676732326, 676732388, 676732456, 676732588, 676732622, 676732660, 676732682, 676732694, 676732820, 676732840, 676732872, 676733014, 676733066, 676733074, 676733200, 676733234, 676734736, 676734884,
676735002, 676735522, 676735604, 676735840, 676736076, 676736222, 676736506, 676736688, 676737000, 676737048, 676737228, 676737318, 676737380, 676737684, 676737700, 676737780, 676738002, 676738004, 676738356, 676738726, 676739480, 676739694, 676739960, 676740236, 676740446,
676740512, 676740544, 676740712, 676740714, 676741766, 676741880, 676742030, 676742032, 676742298, 676742390, 676742786, 676742940, 676742988, 676743020, 676743024, 676743076, 676743150, 676743516, 676743518, 676743628, 676743788, 676743908, 676744268, 676744276, 676744458,
676744614, 676744908, 676745072, 676745820, 676746548, 676746800, 676747080, 676747382, 676747652, 676747936, 676747950, 676747954, 676748014, 676748052, 676748280, 676748406, 676748608, 676748650, 676748782, 676748934, 676749130, 676749310, 676749422, 676749536, 676749538,
676749600, 676749664, 676749942, 676749984, 676750224, 676750338, 676750476, 676750608, 676750800, 676750846, 676750852, 676751344, 676751354, 676751580, 676751584, 676751910, 676752092, 676752286, 676752372, 676752424, 676752498, 676752596, 676752622, 676752802, 676752874,
676752994, 676753104, 676753162, 676753558, 676753634, 676753976, 676754008, 676754120, 676754292, 676754326, 676754728, 676754888, 676755068, 676755094, 676755710, 676755878, 676756228, 676756444, 676756640, 676756672, 676756676, 676757158, 676757264, 676757306, 676757894,
676758050, 676758142, 676758144, 676758232, 676758434, 676758650, 676759212, 676759818, 676759820, 676760154, 676760384, 676760444, 676760608, 676761026, 676761342, 676761372, 676761912, 676762096, 676762422, 676762456, 676762762, 676762922, 676763018, 676763038, 676763374,
676763494, 676764254, 676764282, 676764388, 676764846, 676764858, 676765144, 676765220, 676765222, 676765432, 676765524, 676765614, 676765668, 676765854, 676765986, 676766278, 676766726, 676767046, 676767302, 676767486, 676767998, 676768436, 676768520, 676768596, 676769208,
676769470, 676769498, 676769554, 676769614, 676769726, 676770254, 676770286, 676770934, 676771378, 676771380, 676771420, 676771520, 676771652, 676771682, 676771768, 676772040, 676772226, 676772404, 676772824, 676772826, 676772882, 676772976, 676773098, 676773220, 676773878,
676774192, 676774234, 676774606, 676774764, 676774766, 676775264, 676775860, 676776190, 676776352, 676776354, 676776364, 676776440, 676776496, 676777434, 676777546, 676777688, 676777696, 676777726, 676777884, 676777988, 676778028, 676778468, 676778978, 676779304, 676779480,
676779602, 676779988, 676780220, 676780234, 676780578, 676781048, 676781266, 676781802, 676782334, 676782430, 676782604, 676782628, 676782798, 676783054, 676783134, 676784490, 676784760, 676784946, 676785040, 676785442, 676785512, 676785662, 676785836, 676785896, 676786118,
676786120, 676786262, 676786276, 676786308, 676786310, 676786332, 676786496, 676786726, 676786942, 676787080, 676787122, 676787264, 676787320, 676787436, 676787516, 676787964, 676788244, 676788260, 676788310, 676788326, 676788442, 676788854, 676788880, 676788884, 676788922,
676788954, 676789302, 676789434, 676789472, 676789650, 676789878, 676789976, 676790162, 676790742, 676791250, 676791314, 676791334, 676791346, 676791598, 676791660, 676791914, 676791916, 676792158, 676792248, 676792262, 676792458, 676792470, 676792632, 676792672, 676793062,
676793088, 676793244, 676793328, 676793804, 676794052, 676794284, 676794294, 676794684, 676795020
